One subsystem of ecModel (Yeast-Species-GEMs, ec_Kluyveromyces_marxianus_GEM), a genome-scale metabolic model of Kluyveromyces marxianus: 42 reactions and 18 genes.

1. 2-deoxy-D-arabino-heptulosonate 7-phosphate synthetase (No1)
   D-erythrose 4-phosphate [mitochondrion] + H2O [mitochondrion] + phosphoenolpyruvate [mitochondrion] + 2.2769e-06 prot_W0TBD2 [cytoplasm] -> 7-phospho-2-dehydro-3-deoxy-D-arabino-heptonic acid [mitochondrion] + phosphate [mitochondrion]
   Genes: ARO3

2. 3-deoxy-D-arabino-heptulosonate 7-phosphate synthetase (No1)
   D-erythrose 4-phosphate + H2O + phosphoenolpyruvate + 2.2769e-06 prot_W0TBD2 -> 7-phospho-2-dehydro-3-deoxy-D-arabino-heptonic acid + phosphate  (cytoplasm)
   Genes: ARO3

3. 3-dehydroquinate synthase (No1)
   7-phospho-2-dehydro-3-deoxy-D-arabino-heptonic acid + 8.9606e-07 prot_W0T9T0 -> 3-dehydroquinate + phosphate  (cytoplasm)
   Genes: ARO1

4. 3-dehydroquinate dehydratase (No1)
   3-dehydroquinate + 8.9606e-07 prot_W0T9T0 -> 3-dehydroshikimate + H2O  (cytoplasm)
   Genes: ARO1

5. shikimate dehydrogenase (No1)
   3-dehydroshikimate + H+ + NADPH + 2.898e-06 prot_W0T9T0 -> NADP(+) + shikimate  (cytoplasm)
   Genes: ARO1

6. prephenate dehydrogenase (NADP) (No1)
   NADP(+) + prephenate + 1.0562e-05 prot_W0T6M2 -> 3-(4-hydroxyphenyl)pyruvate + CO2 + NADPH  (cytoplasm)
   Genes: TYR1

7. tyrosine transaminase, EC 2.6.1.39, 2.6.1.57
   3-(4-hydroxyphenyl)pyruvate + L-glutamate -> 2-oxoglutarate + L-tyrosine  (cytoplasm)
   Genes: ARO8

8. L-erythro-4-hydroxyglutamate:2-oxoglutarate aminotransferase, EC 2.6.1.1
   2-oxoglutarate + erythro-4-hydroxy-L-glutamic acid -> 4-hydroxy-2-oxoglutarate + L-glutamate  (cytoplasm)
   Genes: AAT2

9. 2-aminoadipate transaminase, EC 2.6.1.39, 2.6.1.57, 2.6.1.7
   2-oxoadipic acid + L-glutamate -> 2-oxoglutarate + L-2-aminoadipate  (cytoplasm)
   Genes: YER152C or ARO8 or BNA3

10. phenylalanine transaminase, EC 2.6.1.39, 2.6.1.57
   2-oxoglutarate + L-phenylalanine -> keto-phenylpyruvate + L-glutamate  (cytoplasm)
   Genes: ARO8

11. tryptophan transaminase, EC 2.6.1.57, 2.6.1.7
   keto-phenylpyruvate + L-tryptophan -> indole-3-pyruvate + L-phenylalanine  (cytoplasm)
   Genes: ARO9

12. phenylalanine transaminase, EC 2.6.1.57, 2.6.1.7
   L-phenylalanine + pyruvate -> keto-phenylpyruvate + L-alanine  (cytoplasm)
   Genes: ARO9

13. phenylalanine transaminase (reversible), EC 2.6.1.39, 2.6.1.57
   keto-phenylpyruvate + L-glutamate -> 2-oxoglutarate + L-phenylalanine  (cytoplasm)
   Genes: ARO8

14. tryptophan transaminase, EC 2.6.1.39, 2.6.1.57
   2-oxoglutarate + L-tryptophan -> indole-3-pyruvate + L-glutamate  (cytoplasm)
   Genes: ARO8

15. histidinol-phosphate transaminase, EC 2.6.1.9
   3-(imidazol-4-yl)-2-oxopropyl dihydrogen phosphate + L-glutamate -> 2-oxoglutarate + L-histidinol phosphate  (cytoplasm)
   Genes: HIS5

16. 2-aminoadipate transaminase (reversible), EC 2.6.1.39, 2.6.1.57, 2.6.1.7
   2-oxoglutarate + L-2-aminoadipate -> 2-oxoadipic acid + L-glutamate  (cytoplasm)
   Genes: YER152C or ARO8 or BNA3

17. aspartate transaminase (reversible) (arm)
   L-glutamate + oxaloacetate -> pmet_r_0216_REV  (cytoplasm)
   Genes: AAT2 or AAT1

18. aspartate transaminase (reversible) (No1)
   4.8393e-07 prot_W0T8Z5 + pmet_r_0216_REV -> 2-oxoglutarate + L-aspartate  (cytoplasm)
   Genes: AAT2

19. tyrosine transaminase (reversible), EC 2.6.1.39, 2.6.1.57
   2-oxoglutarate + L-tyrosine -> 3-(4-hydroxyphenyl)pyruvate + L-glutamate  (cytoplasm)
   Genes: ARO8

20. tyrosine transaminase, EC 2.6.1.57, 2.6.1.7
   3-(4-hydroxyphenyl)pyruvate + L-alanine -> L-tyrosine + pyruvate  (cytoplasm)
   Genes: ARO9

21. tyrosine transaminase (reversible), EC 2.6.1.57, 2.6.1.7
   L-tyrosine + pyruvate -> 3-(4-hydroxyphenyl)pyruvate + L-alanine  (cytoplasm)
   Genes: ARO9

22. phenylalanine transaminase (reversible), EC 2.6.1.57, 2.6.1.7
   keto-phenylpyruvate + L-alanine -> L-phenylalanine + pyruvate  (cytoplasm)
   Genes: ARO9

23. aspartate transaminase (arm)
   2-oxoglutarate + L-aspartate -> pmet_r_0216  (cytoplasm)
   Genes: AAT2 or AAT1

24. aspartate transaminase (No1)
   pmet_r_0216 + 8.6266e-07 prot_W0T8Z5 -> L-glutamate + oxaloacetate  (cytoplasm)
   Genes: AAT2

25. aspartate transaminase (No2)
   pmet_r_0216 + 8.6266e-07 prot_W0T718 -> L-glutamate + oxaloacetate  (cytoplasm)
   Genes: AAT1

26. aspartate transaminase (reversible) (No2)
   4.8393e-07 prot_W0T718 + pmet_r_0216_REV -> 2-oxoglutarate + L-aspartate  (cytoplasm)
   Genes: AAT1

27. shikimate kinase (No1)
   ATP + shikimate + 4.6296e-06 prot_W0T9T0 -> 3-phosphoshikimic acid + ADP + H+  (cytoplasm)
   Genes: ARO1

28. 3-phosphoshikimate 1-carboxyvinyltransferase (No1)
   3-phosphoshikimic acid + phosphoenolpyruvate + 8.2672e-06 prot_W0T9T0 -> 5-O-(1-carboxyvinyl)-3-phosphoshikimic acid + phosphate  (cytoplasm)
   Genes: ARO1

29. chorismate synthase (No1)
   5-O-(1-carboxyvinyl)-3-phosphoshikimic acid + 0.00031928 prot_W0TGD1 -> chorismate + phosphate  (cytoplasm)
   Genes: ARO2

30. anthranilate synthase, EC 4.1.3.27
   chorismate + L-glutamine -> anthranilate + H+ + L-glutamate + pyruvate  (cytoplasm)
   Genes: TRP2 and TRP3

31. anthranilate phosphoribosyltransferase, EC 2.4.2.18
   anthranilate + PRPP -> diphosphate + N-(5-phospho-beta-D-ribosyl)anthranilate  (cytoplasm)
   Genes: TRP4

32. phosphoribosylanthranilate isomerase, EC 5.3.1.24
   N-(5-phospho-beta-D-ribosyl)anthranilate -> 1-(2-carboxyphenylamino)-1-deoxy-D-ribulose 5-phosphate  (cytoplasm)
   Genes: TRP1

33. indole-3-glycerol-phosphate synthase, EC 4.1.1.48, 4.1.3.27
   1-(2-carboxyphenylamino)-1-deoxy-D-ribulose 5-phosphate + H+ -> 1-C-(indol-3-yl)glycerol 3-phosphate + CO2 + H2O  (cytoplasm)
   Genes: TRP3

34. tryptophan synthase (indoleglycerol phosphate) (No1)
   1-C-(indol-3-yl)glycerol 3-phosphate + L-serine + 0.012456 prot_W0T8T6 -> glyceraldehyde 3-phosphate + H2O + L-tryptophan  (cytoplasm)
   Genes: TRP5

35. chorismate mutase (No1)
   chorismate + 7.6947e-07 prot_W0THU4 -> prephenate  (cytoplasm)
   Genes: ARO7

36. prephenate dehydratase, EC 4.2.1.51
   H+ + prephenate -> CO2 + H2O + keto-phenylpyruvate  (cytoplasm)
   Genes: PHA2

37. aspartate transaminase, EC 2.6.1.1
   2-oxoglutarate + L-aspartate -> L-glutamate + oxaloacetate  (peroxisome)
   Genes: AAT2

38. tyrosine transaminase, EC 2.6.1.1
   3-(4-hydroxyphenyl)pyruvate + L-glutamate -> 2-oxoglutarate + L-tyrosine  (peroxisome)
   Genes: AAT2

39. L-erythro-4-hydroxyglutamate:2-oxoglutarate aminotransferase, EC 2.6.1.1
   2-oxoglutarate + erythro-4-hydroxy-L-glutamic acid -> 4-hydroxy-2-oxoglutarate + L-glutamate  (peroxisome)
   Genes: AAT2

40. aspartate transaminase (reversible), EC 2.6.1.1
   L-glutamate + oxaloacetate -> 2-oxoglutarate + L-aspartate  (peroxisome)
   Genes: AAT2

41. aspartate transaminase (No1)
   L-glutamate [mitochondrion] + oxaloacetate [mitochondrion] + 4.8393e-07 prot_W0T718 [cytoplasm] -> 2-oxoglutarate [mitochondrion] + L-aspartate [mitochondrion]
   Genes: AAT1

42. L-erythro-4-hydroxyglutamate:2-oxoglutarate aminotransferase (No1)
   2-oxoglutarate [mitochondrion] + erythro-4-hydroxy-L-glutamic acid [mitochondrion] + 8.6266e-07 prot_W0T718 [cytoplasm] -> 4-hydroxy-2-oxoglutarate [mitochondrion] + L-glutamate [mitochondrion]
   Genes: AAT1

Subsystem: Phenylalanine, tyrosine and tryptophan biosynthesis